Organism: Lipotes vexillifer. Proteins placed by automatic annotation (unreviewed entries).

Sub-pathway: L-ascorbate from UDP-alpha-D-glucuronate
Step 4 of 4: L-gulonolactone oxidase (EC 1.1.3.8). Genes: LOC103082082 (A0A340Y3N8)
  L-gulono-1,4-lactone + O2 = L-ascorbate + H2O2 + H(+) [RHEA:32363]

Pathway: L-ascorbate biosynthesis via UDP-alpha-D-glucuronate pathway (cofactor biosynthesis) in Lipotes vexillifer.
